Pyruvate oxidation in Altererythrobacter epoxidivorans CGMCC 1.7731

Genome GCF_001281485.1 (Alphaproteobacteria); 6 of 10 orthologous groups present.

- AcoB, Pyruvate/2-oxoglutarate/acetoin dehydrogenase complex, dehydrogenase (E1) component, beta subunit (COG0022; EC 1.2.4.1): AMC99_RS04735 (WP_061923486.1, 354 aa), AMC99_RS05880 (WP_061924052.1, 466 aa), AMC99_RS08195 (WP_061925261.1, 737 aa)
- AceF, Pyruvate/2-oxoglutarate dehydrogenase complex, dihydrolipoamide acyltransferase (E2) component (COG0508; EC 2.3.1.12): AMC99_RS04740 (WP_061923489.1, 431 aa), AMC99_RS05685 (WP_061923947.1, 432 aa), AMC99_RS05880 (WP_061924052.1, 466 aa), AMC99_RS07360 (WP_061924824.1, 414 aa)
- PorA, Pyruvate:ferredoxin oxidoreductase or related 2-oxoacid:ferredoxin oxidoreductase, alpha subunit (COG0674; EC 1.2.7.1): AMC99_RS06515 (WP_061924387.1, 625 aa)
- PorB, Pyruvate:ferredoxin oxidoreductase or related 2-oxoacid:ferredoxin oxidoreductase, beta subunit (COG1013; EC 1.2.7.1): AMC99_RS06510 (WP_061924383.1, 348 aa)
- PorG, Pyruvate:ferredoxin oxidoreductase or related 2-oxoacid:ferredoxin oxidoreductase, gamma subunit (COG1014; EC 1.2.7.1): AMC99_RS06515 (WP_061924387.1, 625 aa)
- AcoA, TPP-dependent pyruvate or acetoin dehydrogenase subunit alpha (COG1071; EC 1.2.4.1): AMC99_RS04730 (WP_061923483.1, 435 aa), AMC99_RS05885 (WP_061924055.1, 361 aa), AMC99_RS08195 (WP_061925261.1, 737 aa)
Not found in this genome: PorD (COG1144), PflD (COG1882), AceE (COG2609), PDC1 (COG3961)
